UDP-alpha-D-glucuronate biosynthesis in Flavobacterium xueshanense

Class: Nucleotide-sugar biosynthesis. Proteins placed by automatic annotation (unreviewed entries).

Sub-pathway: UDP-alpha-D-glucuronate from UDP-alpha-D-glucose
Step 1 of 1: UDP-glucose 6-dehydrogenase (EC 1.1.1.22). Genes: SAMN04488131_103128 (A0A1I2CNH8)
  UDP-alpha-D-glucose + 2 NAD(+) + H2O = UDP-alpha-D-glucuronate + 2 NADH + 3 H(+) [RHEA:23596]
